One subsystem of EMBL GEMs Sinomonas humi MUSC 117, a genome-scale metabolic model of Sinomonas humi MUSC 117: 22 reactions and 35 genes.
The model file names no subsystems; reactions are grouped by the subsystem or pathway that their identifiers have in BiGG, VMH, KEGG or MetaCyc, so a group may be only a fragment of its pathway.

1. Alcohol dehydrogenase (ethanol, NADP), EC 1.1.1.1, 1.1.1.184, 1.1.1.2
   Ethanol + Nicotinamide adenine dinucleotide phosphate <=> Acetaldehyde + H+ + Nicotinamide adenine dinucleotide phosphate - reduced  (cytosol)
   Genes: WP_043123506.1 or WP_043126872.1

2. Enolase, EC 4.2.1.11
   D-Glycerate 2-phosphate <=> H2O + Phosphoenolpyruvate  (cytosol)
   Genes: WP_043119614.1 or WP_043124412.1

3. Pyruvate kinase, EC 2.7.1.40
   ADP + H+ + Phosphoenolpyruvate => ATP + Pyruvate  (cytosol)
   Genes: WP_043119694.1

4. Pyruvate-ferredoxin oxidoreductase, EC 1.2.7.1, 1.2.7.11
   Coenzyme A + Pyruvate + 2 Oxidized ferredoxin => Acetyl-CoA + CO2 + H+ + 2 Reduced ferredoxin  (cytosol)

5. Phosphoenolpyruvate synthase, EC 2.7.9.2
   ATP + H2O + Pyruvate => AMP + 2 H+ + Phosphoenolpyruvate + Phosphate  (cytosol)
   Genes: WP_043123924.1 or WP_043125747.1 or WP_081998328.1

6. Glucose 6 phosphate isomerase, EC 5.3.1.9
   Beta D glucose 6 phosphate <=> D-Fructose 6-phosphate  (cytosol)
   Genes: WP_043119735.1

7. Phosphofructokinase, EC 2.7.1.11
   ATP + D-Fructose 6-phosphate => ADP + D-Fructose 1,6-bisphosphate + H+  (cytosol)
   Genes: WP_043120288.1 and WP_081998572.1

8. Fructose-bisphosphate aldolase, EC 4.1.2.13
   D-Fructose 1,6-bisphosphate <=> Dihydroxyacetone phosphate + Glyceraldehyde 3-phosphate  (cytosol)
   Genes: WP_043124632.1 or WP_081998610.1

9. Triose-phosphate isomerase, EC 5.3.1.1
   Dihydroxyacetone phosphate <=> Glyceraldehyde 3-phosphate  (cytosol)
   Genes: WP_043119724.1 or WP_043121038.1 or WP_081998215.1

10. Glyceraldehyde-3-phosphate dehydrogenase, EC 1.2.1.59
   Glyceraldehyde 3-phosphate + Nicotinamide adenine dinucleotide + Phosphate <=> 3-Phospho-D-glyceroyl phosphate + H+ + Nicotinamide adenine dinucleotide - reduced  (cytosol)
   Genes: WP_043119721.1 or WP_081998710.1

11. Phosphoglycerate kinase, EC 2.7.2.3
   3-Phospho-D-glycerate + ATP <=> 3-Phospho-D-glyceroyl phosphate + ADP  (cytosol)
   Genes: WP_043119723.1 or WP_043121038.1

12. Fructose-bisphosphatase, EC 3.1.3.11
   D-Fructose 1,6-bisphosphate + H2O => D-Fructose 6-phosphate + Phosphate  (cytosol)
   Genes: WP_043120184.1 or WP_043124462.1

13. Glucose-6-phosphate isomerase, EC 5.3.1.9
   D-Glucose 6-phosphate <=> D-Fructose 6-phosphate  (cytosol)
   Genes: WP_043119735.1

14. Glycine-cleavage complex, EC 1.8.1.4
   Nicotinamide adenine dinucleotide + Dihydrolipolprotein => H+ + Nicotinamide adenine dinucleotide - reduced + Lipoylprotein  (cytosol)
   Genes: WP_043126399.1 and WP_081998463.1

15. Hexokinase (D-glucose:ATP), EC 2.7.1.2
   ATP + D-Glucose => ADP + D-Glucose 6-phosphate + H+  (cytosol)
   Genes: WP_043122570.1 or WP_043125447.1 or WP_052207186.1 or WP_081998566.1

16. PEPCK re, EC 4.1.1.32
   GTP + Oxaloacetate => CO2 + GDP + Phosphoenolpyruvate  (cytosol)
   Genes: WP_043123432.1

17. Phosphoglycerate mutase, EC 5.4.2.12
   D-Glycerate 2-phosphate <=> 3-Phospho-D-glycerate  (cytosol)
   Genes: WP_043121365.1 or WP_043124844.1 or WP_043124988.1

18. 1,4-alpha-glucan branching enzyme (glycogen -> bglycogen), EC 2.4.1.18
   Glycogen => Branching glycogen  (cytosol)
   Genes: WP_043124859.1

19. Glycogen debranching enzyme (bglycogen -> glycogen), EC 2.4.1.18
   Branching glycogen => Glycogen  (cytosol)
   Genes: WP_081998232.1

20. Glycogen phosphorylase
   Glycogen + Phosphate => D-Glucose 1-phosphate  (cytosol)
   Genes: WP_043124859.1 or WP_052207362.1

21. Glucose-1-phosphate adenylyltransferase, EC 2.7.7.27
   ATP + D-Glucose 1-phosphate + H+ => ADPglucose + Diphosphate  (cytosol)
   Genes: WP_043128109.1

22. Glycogen synthase (ADPGlc), EC 2.4.1.21
   ADPglucose => ADP + Glycogen + H+  (cytosol)

Genes: WP_043123506.1, WP_043126872.1, WP_043119614.1, WP_043124412.1, WP_043124632.1, WP_081998610.1, WP_043120184.1, WP_043124462.1, WP_043119735.1, WP_043119721.1, WP_081998710.1, WP_043126399.1, WP_081998463.1, WP_043124859.1, WP_052207362.1, WP_081998232.1, WP_043128109.1, WP_043122570.1, WP_043125447.1, WP_052207186.1, WP_081998566.1, WP_043123432.1, WP_043120288.1, WP_081998572.1, WP_043119723.1, WP_043121038.1, WP_043121365.1, WP_043124844.1, WP_043124988.1, WP_043123924.1, WP_043125747.1, WP_081998328.1, WP_043119694.1, WP_043119724.1, WP_081998215.1

Subsystem: Glycolysis / Gluconeogenesis